Pathway: Steroid biosynthesis - Numenius arquata (Eurasian curlew)
KEGG pathway narq00100
Organism: Numenius arquata (Eurasian curlew) (Eukaryotes > Animals > Birds > other Neoaves)
Projected from a reference pathway through KEGG orthologs, so not all of it need apply to this organism.
Only part of this genome's gene assignments is listed here.
Class: Metabolism > Lipid metabolism

Cholesterol biosynthesis, FPP => cholesterol (module M00101, complete in this genome)
Step 1: trans,trans-Farnesyl diphosphate => Presqualene diphosphate. 2 trans,trans-Farnesyl diphosphate <=> Diphosphate + Presqualene diphosphate (R00702, EC 2.5.1.21). Catalysed by farnesyl-diphosphate farnesyltransferase: FDFT1 (141468098).
Step 2: Presqualene diphosphate => Squalene. Presqualene diphosphate + NADPH + H+ <=> Diphosphate + Squalene + NADP+ (R02872, EC 2.5.1.21). Catalysed by farnesyl-diphosphate farnesyltransferase: FDFT1.
Step 3: Squalene => (S)-2,3-Epoxysqualene. Squalene + Oxygen + [Reduced NADPH---hemoprotein reductase] <=> (S)-2,3-Epoxysqualene + [Oxidized NADPH---hemoprotein reductase] + H2O (R02874, EC 1.14.14.17). Catalysed by squalene monooxygenase: SQLE (141463345).
Step 4: (S)-2,3-Epoxysqualene <=> Lanosterol (R03199, EC 5.4.99.7). Catalysed by lanosterol synthase: LSS (141463009).
Step 5: Lanosterol => 4,4-Dimethyl-5alpha-cholesta-8,14,24-trien-3beta-ol. Lanosterol + 3 [Reduced NADPH---hemoprotein reductase] + 3 Oxygen <=> 4,4-Dimethyl-5alpha-cholesta-8,14,24-trien-3beta-ol + Formate + 3 [Oxidized NADPH---hemoprotein reductase] + 4 H2O (R05640, EC 1.14.14.154). Catalysed by sterol 14alpha-demethylase: CYP51A1 (141466672).
Step 6: 4,4-Dimethyl-5alpha-cholesta-8,14,24-trien-3beta-ol => 14-Demethyllanosterol. 14-Demethyllanosterol + NADP+ <=> 4,4-Dimethyl-5alpha-cholesta-8,14,24-trien-3beta-ol + NADPH + H+ (R05639, EC 1.3.1.70). Catalysed by Delta14-sterol reductase (lamin-B receptor): LBR (141477581).
Step 7: 14-Demethyllanosterol => 4alpha-Methylzymosterol-4-carboxylate. 14-Demethyllanosterol + 6 Ferrocytochrome b5 + 3 Oxygen + 6 H+ <=> 4alpha-Methylzymosterol-4-carboxylate + 6 Ferricytochrome b5 + 4 H2O (R07509, EC 1.14.18.9). Catalysed by methylsterol monooxygenase: MSMO1 (141464975).
Step 8: 4alpha-Methylzymosterol-4-carboxylate => 3-Keto-4-methylzymosterol. 4alpha-Methylzymosterol-4-carboxylate + NADP+ <=> 3-Keto-4-methylzymosterol + NADPH + H+ + CO2 (R07494, EC 1.1.1.170). Catalysed by sterol-4alpha-carboxylate 3-dehydrogenase (decarboxylating): NSDHL (141464838).
Step 9: 3-Keto-4-methylzymosterol => 4alpha-Methylzymosterol. 3-Keto-4-methylzymosterol + NADPH + H+ <=> 4alpha-Methylzymosterol + NADP+ (R07495, EC 1.1.1.270). Catalysed by 17beta-estradiol 17-dehydrogenase / 3beta-hydroxysteroid 3-dehydrogenase: HSD17B7 (141467700).
Step 10: 4alpha-Methylzymosterol => 4alpha-Carboxy-5alpha-cholesta-8,24-dien-3beta-ol. 4alpha-Methylzymosterol + 6 Ferrocytochrome b5 + 3 Oxygen + 6 H+ <=> 4alpha-Carboxy-5alpha-cholesta-8,24-dien-3beta-ol + 6 Ferricytochrome b5 + 4 H2O (R12403, EC 1.14.18.9). Catalysed by methylsterol monooxygenase: MSMO1.
Step 11: 4alpha-Carboxy-5alpha-cholesta-8,24-dien-3beta-ol => Zymosterone. 4alpha-Carboxy-5alpha-cholesta-8,24-dien-3beta-ol + NADP+ <=> Zymosterone + NADPH + H+ + CO2 (R12404, EC 1.1.1.170). Catalysed by sterol-4alpha-carboxylate 3-dehydrogenase (decarboxylating): NSDHL.
Step 12: Zymosterone => Zymosterol. Zymosterone + NADPH + H+ <=> Zymosterol + NADP+ (R12405, EC 1.1.1.270). Catalysed by 17beta-estradiol 17-dehydrogenase / 3beta-hydroxysteroid 3-dehydrogenase: HSD17B7.
Step 13: Zymosterol <=> 5alpha-Cholest-8-en-3beta-ol. Zymosterol + NADPH + H+ <=> 5alpha-Cholest-8-en-3beta-ol + NADP+ (R07498, EC 1.3.1.72). Catalysed by Delta24-sterol reductase: DHCR24 (141467741).
Step 14: 5alpha-Cholest-8-en-3beta-ol => Lathosterol. Lathosterol <=> 5alpha-Cholest-8-en-3beta-ol (R03353, EC 5.3.3.5). Catalysed by cholestenol Delta-isomerase: 141477900.
Step 15: Lathosterol => 7-Dehydrocholesterol. Lathosterol + 2 Ferrocytochrome b5 + Oxygen + 2 H+ <=> 7-Dehydrocholesterol + 2 Ferricytochrome b5 + 2 H2O (R07215, EC 1.14.19.20). Catalysed by Delta7-sterol 5-desaturase: SC5D (141474393).
Step 16: 7-Dehydrocholesterol => Cholesterol. Cholesterol + NAD+ <=> 7-Dehydrocholesterol + NADH + H+ (R01451, EC 1.3.1.21). Catalysed by 7-dehydrocholesterol reductase: DHCR7 (141465710). Alternatively: Cholesterol + NADP+ <=> 7-Dehydrocholesterol + NADPH + H+ (R01456, EC 1.3.1.21). Catalysed by 7-dehydrocholesterol reductase: DHCR7.

Further reactions
Obtusifoliol => 4alpha-Methyl-5alpha-ergosta-8,14,24(28)-trien-3beta-ol. Obtusifoliol + 3 [Reduced NADPH---hemoprotein reductase] + 3 Oxygen <=> 4alpha-Methyl-5alpha-ergosta-8,14,24(28)-trien-3beta-ol + Formate + 3 [Oxidized NADPH---hemoprotein reductase] + 4 H2O (R05731, EC 1.14.14.154). Catalysed by sterol 14alpha-demethylase: CYP51A1.
4alpha-Methylfecosterol <=> 24-Methylenelophenol (R07484, EC 5.3.3.5). Catalysed by cholestenol Delta-isomerase: 141477900.
Delta7-Avenasterol => 5-Dehydroavenasterol. Delta7-Avenasterol + 2 Ferrocytochrome b5 + Oxygen + 2 H+ <=> 5-Dehydroavenasterol + 2 Ferricytochrome b5 + 2 H2O (R07486, EC 1.14.19.20). Catalysed by Delta7-sterol 5-desaturase: SC5D.
5-Dehydroavenasterol <=> Isofucosterol (R07487, EC 1.3.1.21). Catalysed by 7-dehydrocholesterol reductase: DHCR7.
Isofucosterol => beta-Sitosterol. Isofucosterol + NADPH + H+ <=> beta-Sitosterol + NADP+ (R07488, EC 1.3.1.-). Catalysed by Delta24-sterol reductase: DHCR24.
Episterol => 5-Dehydroepisterol. Episterol + 2 Ferrocytochrome b5 + Oxygen + 2 H+ <=> 5-Dehydroepisterol + 2 Ferricytochrome b5 + 2 H2O (R07491, EC 1.14.19.20). Catalysed by Delta7-sterol 5-desaturase: SC5D.
5-Dehydroepisterol <=> 24-Methylenecholesterol (R07492, EC 1.3.1.21). Catalysed by 7-dehydrocholesterol reductase: DHCR7.
24-Methylenecholesterol => Campesterol. 24-Methylenecholesterol + NADPH + H+ <=> Campesterol + NADP+ (R07493, EC 1.3.1.-). Catalysed by Delta24-sterol reductase: DHCR24.
Episterol => 5,7,24(28)-Ergostatrienol. Episterol + 2 Ferrocytochrome b5 + Oxygen + 2 H+ <=> 5,7,24(28)-Ergostatrienol + 2 Ferricytochrome b5 + 2 H2O (R07505). Catalysed by Delta7-sterol 5-desaturase: SC5D.
24-Methylenecholesterol => 24-epi-Campesterol. 24-Methylenecholesterol + NADPH + H+ <=> 24-epi-Campesterol + NADP+ (R11096, EC 1.3.1.-). Catalysed by Delta24-sterol reductase: DHCR24.
Lanosterol <=> 24,25-Dihydrolanosterol. Lanosterol + NADPH + H+ <=> 24,25-Dihydrolanosterol + NADP+ (R03689, EC 1.3.1.72). Catalysed by Delta24-sterol reductase: DHCR24.
Lanosterol => 4,4-Dimethyl-5alpha-cholesta-8,14,24-trien-3beta-ol. Lanosterol + 6 Reduced ferredoxin + 6 H+ + 3 Oxygen <=> 4,4-Dimethyl-5alpha-cholesta-8,14,24-trien-3beta-ol + Formate + 6 Oxidized ferredoxin + 4 H2O (R12323, EC 1.14.15.36). Catalysed by sterol 14alpha-demethylase: CYP51A1.
14-Demethyllanosterol <=> 4,4-Dimethyl-5alpha-cholesta-8-en-3beta-ol. 14-Demethyllanosterol + NADPH + H+ <=> 4,4-Dimethyl-5alpha-cholesta-8-en-3beta-ol + NADP+ (R07499, EC 1.3.1.72). Catalysed by Delta24-sterol reductase: DHCR24.
Zymosterol <=> 5alpha-Cholesta-7,24-dien-3beta-ol (R04804, EC 5.3.3.5). Catalysed by cholestenol Delta-isomerase: 141477900.
7-Dehydrodesmosterol <=> 7-Dehydrocholesterol. 7-Dehydrodesmosterol + NADPH + H+ <=> 7-Dehydrocholesterol + NADP+ (R07507, EC 1.3.1.72). Catalysed by Delta24-sterol reductase: DHCR24.
Lathosterol <=> 5alpha-Cholesta-7,24-dien-3beta-ol. Lathosterol + NADP+ <=> 5alpha-Cholesta-7,24-dien-3beta-ol + NADPH + H+ (R05703, EC 1.3.1.72). Catalysed by Delta24-sterol reductase: DHCR24.
Cholesterol <=> Desmosterol. Cholesterol + NADP+ <=> Desmosterol + H+ + NADPH (R01457, EC 1.3.1.72). Catalysed by Delta24-sterol reductase: DHCR24.
Cholesterol ester => Cholesterol. Cholesterol ester + H2O <=> Cholesterol + Fatty acid (R01462, EC 3.1.1.13). Catalysed by lysosomal acid lipase/cholesteryl ester hydrolase: 141469150, LIPA (141469151); bile salt-stimulated lipase: CEL (141473631).
Calcidiol => Secalciferol. Calcidiol + 2 Reduced adrenal ferredoxin + 2 H+ + Oxygen <=> Secalciferol + 2 Oxidized adrenal ferredoxin + H2O (R09516, EC 1.14.15.16). Catalysed by vitamin D3 24-hydroxylase: CYP24A1 (141471096).
Calcitriol => Calcitetrol. Calcitriol + 2 Reduced adrenal ferredoxin + 2 H+ + Oxygen <=> Calcitetrol + 2 Oxidized adrenal ferredoxin + H2O (R09515, EC 1.14.15.16). Catalysed by vitamin D3 24-hydroxylase: CYP24A1.

Modules complete in this genome
Cholesterol biosynthesis, FPP => cholesterol (M00101)
